Xylene degradation in Mycobacterium shigaense
Subsystem of 722731.3 (emmamglass/ProbioticsAndWomensHealth), a genome-scale metabolic model of Mycobacterium shigaense. It holds 4 reactions and 4 genes.
The model file names no subsystems; reactions are grouped by the subsystem or pathway that their identifiers have in BiGG, VMH, KEGG or MetaCyc, so a group may be only a fragment of its pathway.
Gene identifiers with a prefix, such as reu:Reut_B5807, appear to be sequence matches in KEGG and can belong to other species.

1. 4-Methylcatechol:oxygen 2,3-oxidoreductase(decyclizing) (rxn03607_c), EC 1.13.11.2
   4-Methylcatechol + O2 -> 2-Hydroxy-5-methyl-cis,cis-muconic semialdehyde + H+  (cytosol)
   Genes: reu:Reut_B5807

2. 2-Hydroxy-5-methyl-cis,cis-muconic-semialdehyde formylhydrolase (rxn04096_c), EC 3.7.1.9
   H2O + 2-Hydroxy-5-methyl-cis,cis-muconic semialdehyde -> 2-Hydroxy-cis-hex-2,4-dienoate + Formate + H+  (cytosol)
   Genes: goq:ACH46_18245 or myo:OEM_07480

3. 2-Hydroxy-5-Methyl-Cis,Cis-Muconic Semialdehyde:Nad+ 6-Oxidoreductase (rxn03654_c), EC 1.2.1.32
   H2O + NAD + 2-Hydroxy-5-methyl-cis,cis-muconic semialdehyde <-> 2-Hydroxy-5-methyl-cis,cis-muconate + NADH + 2 H+  (cytosol)
   Genes: lug:FPZ22_13395

4. 3-Methylcatechol:oxygen 2,3-oxidoreductase(decyclizing) (rxn02861_c), EC 1.13.11.2
   3-Methylcatechol + O2 -> 2-Hydroxy-6-oxo-hept-2,4-dienoate + H+  (cytosol)
   Genes: reu:Reut_B5807

Genes: reu:Reut_B5807, goq:ACH46_18245, myo:OEM_07480, lug:FPZ22_13395